L-lysine degradation via saccharopine pathway in Geococcyx californianus

Class: Amino-acid degradation. Proteins placed by automatic annotation (unreviewed entries).

Sub-pathway: glutaryl-CoA from L-lysine
Step 1 of 6: saccharopine dehydrogenase (NAD(+), L-glutamate-forming) (EC 1.5.1.9); saccharopine dehydrogenase (NADP(+), L-lysine-forming) (EC 1.5.1.8). Genes: Aass (GEOCAL_R00032, A0A7K4J0Q3)
  L-saccharopine + NAD(+) + H2O = (S)-2-amino-6-oxohexanoate + L-glutamate + NADH + H(+) [RHEA:24520]
  L-saccharopine + NADP(+) + H2O = L-lysine + 2-oxoglutarate + NADPH + H(+) [RHEA:19373]

Not placed at a step:
Other members. Genes: Dlst (GEOCAL_R02353, A0A7K4ITE7)
